Homologous recombination - Flavobacterium oreochromis
KEGG pathway foe03440
Organism: Flavobacterium oreochromis (Prokaryotes > Bacteria > Bacteroidota > Flavobacterium)
Genes are placed on KEGG's reference pathway by orthology. The organism may not use every step.
Class: Genetic Information Processing > Replication and repair

Homologous recombination (HR) is essential for the accurate repair of DNA double-strand breaks (DSBs), potentially lethal lesions. HR takes place in the late S-G2 phase of the cell cycle and involves the generation of a single-stranded region of DNA, followed by strand invasion, formation of a Holliday junction, DNA synthesis using the intact strand as a template, branch migration and resolution. It is investigated that RecA/Rad51 family proteins play a central role. The breast cancer susceptibility protein Brca2 and the RecQ helicase BLM (Bloom syndrome mutated) are tumor suppressors that maintain genome integrity, at least in part, through HR.

Genes:
- JJC03_06890: single-stranded DNA-binding protein [K03111]
- recR (JJC03_00635): recombination protein RecR [K06187]
- recA (JJC03_03135): recombinase RecA [K03553]
- ruvA (JJC03_02920): Holliday junction branch migration protein RuvA [K03550]
- ruvB (JJC03_02935): Holliday junction branch migration DNA helicase RuvB [K03551; EC 5.6.2.4]
- ruvC (JJC03_03255): crossover junction endodeoxyribonuclease RuvC [K01159; EC 3.1.21.10]
- recG (JJC03_15175): ATP-dependent DNA helicase RecG [K03655; EC 5.6.2.4]
- dnaE (JJC03_03165): DNA polymerase III subunit alpha [K02337; EC 2.7.7.7]
- dnaN (JJC03_00120): DNA polymerase III subunit beta [K02338; EC 2.7.7.7]
- dnaN (JJC03_09285): DNA polymerase III subunit beta [K02338; EC 2.7.7.7]
- dnaX (JJC03_11375): DNA polymerase III subunit gamma/tau [K02343; EC 2.7.7.7]
- holA (JJC03_13955): DNA polymerase III subunit delta [K02340; EC 2.7.7.7]
- JJC03_05185: DNA polymerase III subunit delta' [K02341; EC 2.7.7.7]
- JJC03_10570: 3'-5' exonuclease [K02342; EC 2.7.7.7]
- JJC03_15230: DNA polymerase III subunit epsilon [K02342; EC 2.7.7.7]
